Pathway: Thiamine metabolism - Pengzhenrongella phosphoraccumulans
KEGG pathway pphp00730
Organism: Pengzhenrongella phosphoraccumulans (Prokaryotes > Bacteria > Actinomycetota > Pengzhenrongella)
Derived from the reference map by orthology, which does not show that the pathway is active here.
Class: Metabolism > Metabolism of cofactors and vitamins

## Reactions
* Thiamin monophosphate => Thiamin diphosphate. ATP + Thiamin monophosphate <=> ADP + Thiamin diphosphate (R00617, EC 2.7.4.16). Catalysed by thiamine-monophosphate kinase: VTA80_03855.
* Thiamin monophosphate => Thiamine. Thiamin monophosphate + H2O <=> Thiamine + Orthophosphate (R02135, EC 3.1.3.100). Catalysed by ribosome biogenesis GTPase / thiamine phosphate phosphatase: rsgA (VTA80_14575).
* Thiamin diphosphate => Thiamin monophosphate. Thiamin diphosphate + H2O <=> Thiamin monophosphate + Orthophosphate (R00615, EC 3.6.1.-). Catalysed by ribosome biogenesis GTPase / thiamine phosphate phosphatase: rsgA.
* Thiamin diphosphate => Thiamin triphosphate. Thiamin diphosphate + ADP <=> Thiamin triphosphate + AMP (R11319, EC 2.7.4.3). Catalysed by adenylate kinase: VTA80_12430.
* D-Glyceraldehyde 3-phosphate + Pyruvate => 1-Deoxy-D-xylulose 5-phosphate. Pyruvate + D-Glyceraldehyde 3-phosphate <=> 1-Deoxy-D-xylulose 5-phosphate + CO2 (R05636, EC 2.2.1.7). Catalysed by 1-deoxy-D-xylulose-5-phosphate synthase: dxs (VTA80_02215).
* [Enzyme]-cysteine + L-Cysteine => [Enzyme]-S-sulfanylcysteine. [Enzyme]-cysteine + L-Cysteine <=> [Enzyme]-S-sulfanylcysteine + L-Alanine (R07460, EC 2.8.1.7). Catalysed by cysteine desulfurase: VTA80_02560, VTA80_04240.
